Organism: Candolleomyces aberdarensis. Proteins placed by automatic annotation (unreviewed entries).

Sub-pathway: (R)-pantoate from 3-methyl-2-oxobutanoate
Step 1 of 2: 3-methyl-2-oxobutanoate hydroxymethyltransferase (EC 2.1.2.11). Genes: EST38_g1437 (A0A4Q2DYJ2)
  (6R)-5,10-methylene-5,6,7,8-tetrahydrofolate + 3-methyl-2-oxobutanoate + H2O = 2-dehydropantoate + (6S)-5,6,7,8-tetrahydrofolate [RHEA:11824]

Sub-pathway: (R)-pantothenate from (R)-pantoate and beta-alanine
Step 1 of 1: pantoate--beta-alanine ligase (AMP-forming) (EC 6.3.2.1). Genes: EST38_g1018 (A0A4Q2E0G2)
  (R)-pantoate + beta-alanine + ATP = (R)-pantothenate + AMP + diphosphate + H(+) [RHEA:10912]

Pathway: (R)-pantothenate biosynthesis (cofactor biosynthesis) in Candolleomyces aberdarensis.
